One subsystem of Path2Models BMID000000141435, a genome-scale metabolic model of Leishmania infantum JPCM5: 35 reactions and 45 genes.
The model assigns no subsystems; reactions are grouped by the KEGG pathway of their KEGG reaction, so a group may be only a fragment of its pathway. Arrows are two-way because the pipeline did not curate directions.

reaction | equation | compartment | EC | gene rule | PMID
D-fructose-1,6-bisphosphate D-glyceraldehyde-3-phosphate-lyase (glycerone-phosphate-forming) | D-fructofuranose 1,6-bisphosphate(4-) <-> D-glyceraldehyde 3-phosphate + glycerone phosphate | intracellular | 4.1.2.13 | ALD | -
D-glyceraldehyde-3-phosphate:NAD+ oxidoreductase (phosphorylating) | H(+) + NADH(2-) + 3-phosphonato-D-glyceroyl phosphate(4-) <-> D-glyceraldehyde 3-phosphate + NAD(+) + phosphate | intracellular | 1.2.1.12, 1.2.1.13, 1.2.1.59 | LINJ_30_2990 or LINJ_30_3000 or LINJ_35_4810 or LINJ_36_2480 | -
D-glyceraldehyde-3-phosphate aldose-ketose-isomerase | glycerone phosphate <-> D-glyceraldehyde 3-phosphate | intracellular | 5.3.1.1 | LINJ_24_0870 | -
D-glyceraldehyde-3-phosphate:NADP+ oxidoreductase (phosphorylating) | H(+) + 3-phosphonato-D-glyceroyl phosphate(4-) + NADPH <-> NADP(+) + D-glyceraldehyde 3-phosphate + phosphate | intracellular | 1.2.1.13, 1.2.1.59 | LINJ_30_2990 or LINJ_30_3000 or LINJ_35_4810 or LINJ_36_2480 | -
Acetaldehyde:NADP+ oxidoreductase | H2O + NADP(+) + acetaldehyde <-> 2 H(+) + acetate + NADPH | intracellular | 1.2.1.3, 1.2.1.4, 1.2.1.5 | ALDH2 | -
Acetaldehyde:NAD+ oxidoreductase | H2O + acetaldehyde + NAD(+) <-> 2 H(+) + NADH(2-) + acetate | intracellular | 1.17.1.4, 1.2.1.18, 1.2.1.19, 1.2.1.21, 1.2.1.22, 1.2.1.24, 1.2.1.28, 1.2.1.3, 1.2.1.31, 1.2.1.32, 1.2.1.36, 1.2.1.39, 1.2.1.41, 1.2.1.46, 1.2.1.47, 1.2.1.48, 1.2.1.5, 1.2.1.69, 1.2.1.8, 1.5.1.12 | ALDH2 | -
Acetate:CoA ligase (AMP-forming) | diphosphate(3-) + AMP + acetyl-CoA(4-) <-> CoA + acetate + ATP | intracellular | 6.2.1.1 | LINJ_23_0580 or LINJ_23_0880 | -
Acetate:CoA ligase (ADP-forming) | CoA + acetate + ATP <-> acetyl-CoA(4-) + ADP + phosphate | intracellular | 6.2.1.13 | LINJ_23_0580 or LINJ_23_0880 | -
acetyl-CoA:enzyme N6-(dihydrolipoyl)lysine S-acetyltransferase | dihydrolipoylprotein + acetyl-CoA(4-) <-> CoA + [Dihydrolipoyllysine-residue acetyltransferase] S-acetyldihydrolipoyllysine | intracellular | 2.3.1.12 | LINJ_21_0610 or LINJ_36_2790 or LINJ_18_1360 or LINJ_25_1790 or GCVL-1 or LINJ_31_2710 or LINJ_31_2720 or GCVL-2 | -
R03270 | H(+) + [Dihydrolipoyllysine-residue acetyltransferase] S-acetyldihydrolipoyllysine + Thiamine diphosphate <-> 2-Hydroxyethyl-ThPP + Enzyme N6-(lipoyl)lysine | intracellular | 1.2.4.1 | LINJ_18_1360 or LINJ_25_1790 or LINJ_21_0610 or GCVL-1 or LINJ_31_2710 or LINJ_31_2720 or GCVL-2 or LINJ_36_2790 | -
pyruvate:thiamin diphosphate acetaldehydetransferase (decarboxylating) | H(+) + H(+) + pyruvate + Thiamine diphosphate <-> CO(2) + 2-Hydroxyethyl-ThPP | intracellular | 1.2.4.1, 2.2.1.6, 4.1.1.1 | LINJ_18_1360 or LINJ_25_1790 or LINJ_21_0610 or GCVL-1 or LINJ_31_2710 or LINJ_31_2720 or GCVL-2 or LINJ_36_2790 | -
ATP:oxaloacetate carboxy-lyase (transphosphorylating;phosphoenolpyruvate-forming) | CO(2) + ADP + phosphoenolpyruvate <-> ATP + oxaloacetate | intracellular | 4.1.1.49 | LINJ_27_1710 | -
GTP:oxaloacetate carboxy-lyase (adding GTP;phosphoenolpyruvate-forming) | H(+) + oxaloacetate + GTP <-> CO(2) + GDP(2-) + phosphoenolpyruvate | intracellular | 4.1.1.32 | LINJ_27_1710 | -
pyruvate:ferredoxin 2-oxidoreductase (CoA-acetylating) | H(+) + CO(2) + reduced ferredoxin + acetyl-CoA(4-) <-> CoA + oxidized ferredoxin + pyruvate | intracellular | 1.2.7.-, 1.2.7.1 | LINJ_18_1360 or LINJ_21_0610 or LINJ_25_1790 or GCVL-1 or LINJ_31_2710 or LINJ_31_2720 or GCVL-2 or LINJ_36_2790 | -
ATP:pyruvate 2-O-phosphotransferase | pyruvate + ATP <-> H(+) + ADP + phosphoenolpyruvate | intracellular | 2.7.1.40 | LINJ_35_0030 or LINJ_32_3100 or LINJ_32_3110 or LINJ_35_3910 | -
2-phospho-D-glycerate hydro-lyase (phosphoenolpyruvate-forming) | H2O + phosphoenolpyruvate <-> 2-phospho-D-glycerate | intracellular | 4.2.1.11 | ENOL | -
2-Phospho-D-glycerate 2,3-phosphomutase | 3-phospho-D-glycerate <-> 2-phospho-D-glycerate | intracellular | 5.4.2.1, 5.4.2.4 | LINJ_08_0060 or PGAM | -
ITP:oxaloacetate carboxy-lyase (adding ITP; phosphoenolpyruvate-forming) | H(+) + CO(2) + phosphoenolpyruvate + IDP <-> ITP(3-) + oxaloacetate | intracellular | 4.1.1.32, 4.1.1.49 | LINJ_27_1710 | -
enzyme N6-(dihydrolipoyl)lysine:NAD+ oxidoreductase | H(+) + NADH(2-) + Enzyme N6-(lipoyl)lysine <-> dihydrolipoylprotein + NAD(+) | intracellular | 1.8.1.4 | GCVL-1 or LINJ_31_2710 or LINJ_31_2720 or GCVL-2 or LINJ_27_0740 or LINJ_28_2600 or LINJ_36_3630 or LINJ_05_0180 or LINJ_21_1670 or LINJ_35_0050 or LINJ_18_1360 or LINJ_21_0610 or LINJ_25_1790 or LINJ_36_2790 | -
ATP:D-fructose-6-phosphate 1-phosphotransferase | H(+) + D-fructofuranose 1,6-bisphosphate(4-) + ADP <-> ATP + beta-D-fructofuranose 6-phosphate(2-) | intracellular | 2.7.1.11 | LINJ_29_2620 or LINJ_04_1170 | -
D-Fructose-1,6-bisphosphate 1-phosphohydrolase | H2O + D-fructofuranose 1,6-bisphosphate(4-) <-> beta-D-fructofuranose 6-phosphate(2-) + phosphate | intracellular | 3.1.3.11 | LINJ_04_1170 or LINJ_29_2620 | -
alpha-D-Glucose 6-phosphate ketol-isomerase | beta-D-fructofuranose 6-phosphate(2-) <-> alpha-D-glucose 6-phosphate(2-) | intracellular | 5.3.1.9 | PGI | -
alpha-D-Glucose 1-phosphate 1,6-phosphomutase | alpha-D-glucose 6-phosphate(2-) <-> alpha-D-glucose 1-phosphate(2-) | intracellular | 5.4.2.10, 5.4.2.2, 5.4.2.5, 5.4.2.6, 5.4.2.8 | LINJ_21_0700 or LINJ_34_3580 | -
alpha-D-Glucose 6-phosphate ketol-isomerase | alpha-D-glucose 6-phosphate(2-) <-> beta-D-glucose 6-phosphate(2-) | intracellular | 5.1.3.15, 5.3.1.9 | PGI or LINJ_34_3160 | -
D-glucose-6-phosphate aldose-ketose-isomerase | beta-D-fructofuranose 6-phosphate(2-) <-> beta-D-glucose 6-phosphate(2-) | intracellular | 5.3.1.9 | PGI | -
ATP:beta-D-glucose 6-phosphotransferase | H(+) + beta-D-glucose 6-phosphate(2-) + ADP <-> beta-D-glucose + ATP | intracellular | 2.7.1.1, 2.7.1.2 | LINJ_21_0300 or LINJ_21_0310 or LINJ_36_2450 | -
D-glucose 1-epimerase | beta-D-glucose <-> alpha-D-glucose | intracellular | 5.1.3.3 | LINJ_23_0470 or LINJ_35_0990 | -
ATP:alpha-D-glucose 6-phosphotransferase | H(+) + alpha-D-glucose 6-phosphate(2-) + ADP <-> ATP + alpha-D-glucose | intracellular | 2.7.1.1, 2.7.1.2 | LINJ_36_2450 or LINJ_21_0300 or LINJ_21_0310 | -
alpha-D-Glucose 6-phosphate phosphohydrolase | H2O + alpha-D-glucose 6-phosphate(2-) <-> phosphate + alpha-D-glucose | intracellular | 3.1.3.9 | LINJ_21_0300 or LINJ_21_0310 or LINJ_36_2450 | -
Polyphosphate:D-glucose 6-phosphotransferase | an oligophosphate + alpha-D-glucose <-> an oligophosphate + alpha-D-glucose 6-phosphate(2-) | intracellular | 2.7.1.63 | LINJ_21_0300 or LINJ_21_0310 or LINJ_36_2450 | -
Polyphosphate:D-glucose 6-phosphotransferase | beta-D-glucose + an oligophosphate <-> an oligophosphate + beta-D-glucose 6-phosphate(2-) | intracellular | 2.7.1.63 | LINJ_21_0300 or LINJ_21_0310 or LINJ_36_2450 | -
ADP:D-glucose 6-phosphotransferase | H(+) + AMP + beta-D-glucose 6-phosphate(2-) <-> beta-D-glucose + ADP | intracellular | 2.7.1.147 | LINJ_21_0300 or LINJ_21_0310 or LINJ_36_2450 | -
ADP:D-glucose 6-phosphotransferase | H(+) + AMP + alpha-D-glucose 6-phosphate(2-) <-> ADP + alpha-D-glucose | intracellular | 2.7.1.147 | LINJ_21_0300 or LINJ_21_0310 or LINJ_36_2450 | -
ADP:D-fructose-6-phosphate 1-phosphotransferase | H(+) + AMP + D-fructofuranose 1,6-bisphosphate(4-) <-> ADP + beta-D-fructofuranose 6-phosphate(2-) | intracellular | 2.7.1.146 | LINJ_04_1170 or LINJ_29_2620 | -
ATP:3-phospho-D-glycerate 1-phosphotransferase | 3-phosphonato-D-glyceroyl phosphate(4-) + ADP <-> 3-phospho-D-glycerate + ATP | intracellular | 2.7.2.3 | PGKC or PGKB or LINJ_30_3430 | -

Genes: ALD, ALDH2, LINJ_18_1360, LINJ_25_1790, LINJ_21_0610, GCVL-1, LINJ_31_2710, LINJ_31_2720, GCVL-2, LINJ_36_2790, LINJ_35_0030, LINJ_32_3100, LINJ_32_3110, LINJ_35_3910, ENOL, LINJ_08_0060, PGAM, LINJ_30_2990, LINJ_30_3000, LINJ_35_4810, LINJ_36_2480, LINJ_24_0870, LINJ_29_2620, LINJ_04_1170, PGI, LINJ_21_0700, LINJ_34_3580, LINJ_21_0300, LINJ_21_0310, LINJ_36_2450, LINJ_34_3160, LINJ_23_0470, LINJ_35_0990, LINJ_27_0740, LINJ_28_2600, LINJ_36_3630, LINJ_05_0180, LINJ_21_1670, LINJ_35_0050, PGKC, PGKB, LINJ_30_3430, LINJ_27_1710, LINJ_23_0580, LINJ_23_0880

Subsystem: Glycolysis / Gluconeogenesis